Organism: Phytohabitans rumicis. Proteins placed by automatic annotation (unreviewed entries).

Member: glucuronate isomerase (EC 5.3.1.12). Genes: Prum_012660 (A0A6V8KUV2), uxaC (Prum_045790, A0A6V8LA49)
  D-glucuronate = D-fructuronate [RHEA:13049]

Pathway: pentose and glucuronate interconversion (carbohydrate metabolism) in Phytohabitans rumicis.
